Target: Cyp2s1
Organism: Mus musculus (translated from human by orthology)
Evidence: text mining, prediction, high-throughput screens or automatic expansion of pathway diagrams; not curated as such by hand
Identifier: Q9DBX6
Protein name: Cytochrome P450 2S1

Text-mined or predicted regulation:
- Transcription factors without a cited paper, each regulates transcription of Cyp2s1: Cebpa, Ctcf, E2f1, Egr1, Hnf4a, Sox2, Stat1, Znf263 [PAZAR, DoRothEA confidence D]; Tfap2c [ARACNe-GTEx, PAZAR, DoRothEA confidence D]